Siroheme biosynthesis in Mitsuokella multacida DSM 20544

Class: Porphyrin-containing compound metabolism. Proteins placed by automatic annotation (unreviewed entries).

Sub-pathway: sirohydrochlorin from precorrin-2
Step 1 of 1: precorrin-2 dehydrogenase (EC 1.3.1.76). Genes: MITSMUL_03982 (C9KL83)
  precorrin-2 + NAD(+) = sirohydrochlorin + NADH + 2 H(+) [RHEA:15613]
